A KEGG organism pathway
Organism: Bartonella schoenbuchensis (Prokaryotes > Bacteria > Alphaproteobacteria > Bartonella)
The steps and any description are KEGG's general ones. This genome's genes are matched to them by orthology.
Only part of this genome's gene assignments is listed here.

Genes
- flgA (AAJP84_06570): flagellar basal body P-ring formation protein FlgA [K02386]
- flgB (AAJP84_06550): flagellar basal-body rod protein FlgB [K02387]
- flgC (AAJP84_06555): flagellar basal-body rod protein FlgC [K02388]
- flgD (AAJP84_06680): flagellar basal-body rod modification protein FlgD [K02389]
- flgF (AAJP84_06540): flagellar basal-body rod protein FlgF [K02391]
- flgG (AAJP84_06565): flagellar basal-body rod protein FlgG [K02392]
- flgH (AAJP84_06585): flagellar L-ring protein FlgH [K02393]
- AAJP84_06575: flagellar basal body P-ring protein FlgI [K02394]
- flgK (AAJP84_06660): flagellar hook-associated protein 1 [K02396]
- flhA (AAJP84_06470): flagellar biosynthesis protein FlhA [K02400]
- fliF (AAJP84_06620): flagellar M-ring protein FliF [K02409]
- fliN (AAJP84_06515): flagellar motor switch protein FliN [K02417]
- fliP (AAJP84_06595): flagellar biosynthesis protein FliP [K02419]
- fliQ (AAJP84_06685): flagellar biosynthesis protein FliQ [K02420]
- fliR (AAJP84_06475): flagellar biosynthesis protein FliR [K02421]
- motA (AAJP84_06530): chemotaxis protein MotA [K02556]
- rpoD (AAJP84_00470): RNA polymerase primary sigma factor [K03086]

This pathway is Flagellar assembly - Bartonella schoenbuchensis.
KEGG pathway bsch02040
Class: Cellular Processes > Cell motility
